16S rRNA modification in Limnobaculum parvum HYN0051

Genome GCF_003096015.2 (Gammaproteobacteria); 12 of 16 orthologous groups present.

- RsmA, 16S rRNA A1518 and A1519 N6-dimethyltransferase RsmA/KsgA/DIM1 (COG0030; EC 2.1.1.182): HYN51_RS11715 (WP_108900193.1, 277 aa)
- RsmB, 16S rRNA C967 or C1407 C5-methylase, RsmB/RsmF family (COG0144; EC 2.1.1.176): HYN51_RS13885 (WP_108900564.1, 429 aa)
- RsmC, 16S rRNA G1207 or 23S rRNA G1835 methylase RsmC/RlmG (COG2813; EC 2.1.1.172;EC 2.1.1.174): HYN51_RS08440 (WP_108899627.1, 391 aa), HYN51_RS12040 (WP_108900252.1, 351 aa)
- RsmD, 16S rRNA G966 N2-methylase RsmD (COG0742; EC 2.1.1.171): HYN51_RS14425 (WP_108900657.1, 204 aa)
- RsmE, 16S rRNA U1498 N3-methylase RsmE (COG1385; EC 2.1.1.193): HYN51_RS02475 (WP_108901394.1, 243 aa)
- RsmG, 16S rRNA G527 N7-methylase RsmG (COG0357; EC 2.1.1.170): HYN51_RS15955 (WP_108900917.1, 205 aa)
- RmsH, 16S rRNA C1402 N4-methylase RsmH (COG0275; EC 2.1.1.199): HYN51_RS11585 (WP_108900169.1, 313 aa)
- RsmI, 16S rRNA C1402 (ribose-2'-O) methylase RsmI (COG0313; EC 2.1.1.198): HYN51_RS13110 (WP_108900432.1, 293 aa)
- RimM, 16S rRNA maturation factor RimM (COG0806): HYN51_RS04450 (WP_108901734.1, 176 aa)
- RsuA, 16S rRNA U516 or 23S rRNA U2605 pseudouridylate synthase RsuA (COG1187; EC 5.4.99.19): HYN51_RS05350 (WP_108902178.1, 234 aa), HYN51_RS06370 (WP_108899248.1, 206 aa), HYN51_RS06550 (WP_108899284.1, 293 aa)
- YbeY, 16S rRNA maturation RNase YbeY (COG0319): HYN51_RS09340 (WP_108899783.1, 157 aa)
- RlmE, 16S rRNA U1369 methylase RlmE/FtsJ (COG0293): HYN51_RS01850 (WP_108901283.1, 209 aa)
Not found in this genome: IMP4 (COG2136), Nop10 (COG2260), Tsr3 (COG2042), GAR1 (COG3277)
